One subsystem of AGORA2 Enterobacter cloacae ERR2221117, a genome-scale metabolic model of Enterobacter cloacae ERR2221117, version 2.01: 3 reactions and 2 genes.

1. 6, 7-Dihydropteridine Reductase, EC 1.5.1.34
   6,7-dihydrobiopterin + H+ + NADH => NAD+ + 5,6,7,8-tetrahydrobiopterin  (cytosol)
   Genes: ERR2221117.contigs.RAST.CDS.2887

2. GTP Cyclohydrolase I, EC 3.5.4.16
   GTP + H2O => 7,8-dihydroneopterin 3-triphosphate(4-) + Formate + H+  (cytosol)
   Genes: ERR2221117.contigs.RAST.CDS.1152

3. NADPH:6, 7-Dihydropteridine Oxidoreductase Ec:1.5.1.34
   6,7-dihydrobiopterin + H+ + NADPH => NADP+ + 5,6,7,8-tetrahydrobiopterin  (cytosol)
   Genes: ERR2221117.contigs.RAST.CDS.2887

Genes: ERR2221117.contigs.RAST.CDS.2887, ERR2221117.contigs.RAST.CDS.1152

Subsystem: Tetrahydrobiopterin metabolism